Amino acid metabolism > biosynthesis > aspartate family > aspartate-derived amino acids > lysine > hydroxy-tetrahydrodihydrodipicolinate reductase
Sequoiadendron giganteum, MapMan bin assignment (PLAZA 5.0)

Identifier: 4.1.2.2.3.2
Parent bin: Amino acid metabolism > biosynthesis > aspartate family > aspartate-derived amino acids > lysine

Genes assigned to this bin (1):
- SEGI_29918
